Organism: Sellimonas intestinalis VE303-03, genome GCF_023008365.1 (Clostridia); 3 of 27 orthologous groups of one pathway present.

- GspF, Type II secretion system/type IV pilus membrane platform protein GspF/PulF/PilC (COG1459): K5I26_RS13025 (WP_048621618.1, 345 aa)
- GspO, Type II secretion system/type IV prepilin peptidase GspO/PulO/PilD (COG1989): K5I26_RS01855 (WP_173022058.1, 147 aa), K5I26_RS04000 (WP_024733857.1, 142 aa)
- PilT, Type IV pilus retraction ATPase PilT/PilU (COG2805): K5I26_RS13050 (WP_024732327.1, 351 aa)
Not found in this genome: EpsS (COG6003), FimT (COG4970), GspC (COG3031), GspD (COG1450), GspE (COG2804), GspL (COG4972), GspM (COG3166), GspN (COG6001), GspO (COG2165), GspS (COG6002), ComE (COG4796), PulJ (COG4795), PilO (COG3167), FimV (COG3170), PilA (COG4969), PilE (COG4968), PilF (COG3063), PilJ (COG6004), PilV (COG4967), PilW (COG4966), PilX (COG4726), PilY1 (COG3419), PilX2 (COG6006), PilY2 (COG6005)

Pathway or system: Type II secretion/Type IV pili.
